Lipopolysaccharide biosynthesis in Neisseria macacae ATCC 33926
Subsystem of AGORA2 Neisseria macacae ATCC 33926, a genome-scale metabolic model of Neisseria macacae ATCC 33926, version 2.01. It holds 31 reactions and 20 genes.
Reactions are grouped by the subsystem they have in other AGORA2 strains.

1. Glucosyltransferase IV, reversible, EC 2.4.1.-
   phosphate + Sucrose <-> D-Fructose + D-Glucose 1-phosphate  (cytoplasm)
   Genes: g.28897.CDS.1417

2. 3-deoxy-D-manno-octulosonic-acid 8-phosphate synthease, reversible, EC 2.5.1.55
   D-Arabinose 5-phosphate + H2O + Phosphoenolpyruvate <-> 3-Deoxy-D-manno-octulosonate 8-phosphate + phosphate  (cytoplasm)
   Genes: g.28897.CDS.1819

3. 3-deoxy-manno-octulosonate-8-phosphatase, EC 3.1.3.45
   H2O + 3-Deoxy-D-manno-octulosonate 8-phosphate -> 3-Deoxy-D-manno-2-octulosonate + phosphate  (cytoplasm)
   Genes: g.28897.CDS.2727

4. 3-deoxy-manno-octulosonate cytidylyltransferase, EC 2.7.7.38
   CTP + 3-Deoxy-D-manno-2-octulosonate -> CMP-3-deoxy-D-manno-octulosonate + Diphosphate  (cytoplasm)
   Genes: g.28897.CDS.504 or g.28897.CDS.2417 or g.28897.CDS.766

5. 3-deoxy-D-manno-octulosonic acid transferase, EC 2.4.99.13
   CMP-3-deoxy-D-manno-octulosonate + KDO-lipid IV(A) <-> CMP + H+ + KDO(2)-lipid IV(A)  (cytoplasm)
   Genes: g.28897.CDS.2329

6. Endotoxin Synthesis (lauroyl transferase), EC 2.3.1.-
   Dodecanoyl-ACP (n-C12:0ACP) + KDO(2)-lipid IV(A) -> acyl carrier protein + KDO(2)-lipid IV(A) with laurate  (cytoplasm)
   Genes: g.28897.CDS.814 or g.28897.CDS.425

7. Endotoxin Synthesis (myristoyl transferase), EC 2.3.1.-
   KDO(2)-lipid IV(A) with laurate + Myristoyl-ACP (n-C14:0ACP) -> acyl carrier protein + KDO(2)-lipid (A)  (cytoplasm)

8. heptosyltransferase I (LPS core synthesis), EC 2.4.1.-
   ADP-L-glycero-D-manno-heptose + KDO(2)-lipid (A) -> ADP + H+ + heptosyl-kdo2-lipidA  (cytoplasm)
   Genes: g.28897.CDS.2692

9. heptosyltransferase II (LPS core synthesis), EC 2.4.1.-
   ADP-L-glycero-D-manno-heptose + heptosyl-kdo2-lipidA -> ADP + H+ + heptosyl-heptosyl-kdo2-lipidA  (cytoplasm)
   Genes: g.28897.CDS.1431

10. LPS heptose kinase I (LPS core synthesis), EC 2.7.1.166
   ATP + heptosyl-heptosyl-kdo2-lipidA -> ADP + H+ + phospho-heptosyl-heptosyl-kdo2-lipidA  (cytoplasm)

11. heptosyltransferase III (LPS core synthesis), EC 2.4.1.-
   ADP-L-glycero-D-manno-heptose + phospho-heptosyl-heptosyl-kdo2-lipidA -> ADP + H+ + heptosyl-phospho-heptosyl-heptosyl-kdo2-lipidA  (cytoplasm)
   Genes: g.28897.CDS.440

12. LPS heptose kinase II (LPS core synthesis), EC 2.7.1.167
   ATP + heptosyl-phospho-heptosyl-heptosyl-kdo2-lipidA -> ADP + H+ + phospho-heptosyl-phospho-heptosyl-heptosyl-kdo2-lipidA  (cytoplasm)

13. 3-deoxy-D-manno-octulosonic acid transferase III (LPS core biosynthesis), EC 2.4.99.12
   CMP-3-deoxy-D-manno-octulosonate + phospho-heptosyl-phospho-heptosyl-heptosyl-kdo2-lipidA -> CMP + H+ + kdo-phospho-heptosyl-phospho-heptosyl-heptosyl-kdo2-lipidA  (cytoplasm)

14. rhamnosyltransferase I (LPS core biosynthesis), EC 2.4.1.-
   dTDP-L-rhamnose + kdo-phospho-heptosyl-phospho-heptosyl-heptosyl-kdo2-lipidA -> dTDP + H+ + inner core oligosaccharide lipid A (E coli)  (cytoplasm)

15. glucosyltransferase I (LPS core synthesis), EC 2.4.1.-
   inner core oligosaccharide lipid A (E coli) + UDPglucose -> glucosyl-inner core oligosaccharide lipid A + H+ + UDP  (cytoplasm)

16. galactosyltransferase I (LPS core synthesis), EC 2.4.1.-
   glucosyl-inner core oligosaccharide lipid A + UDPglucose -> galactosyl-glucosyl-inner core oligosaccharide lipid A + H+ + UDP  (cytoplasm)

17. glucosyltransferase II (LPS core synthesis), EC 2.4.1.-
   galactosyl-glucosyl-inner core oligosaccharide lipid A + UDPglucose -> glucosyl-galactosyl-glucosyl-inner core oligosaccharide lipid A + H+ + UDP  (cytoplasm)

18. glucosyltransferase III (LPS core synthesis), EC 2.4.1.-
   glucosyl-galactosyl-glucosyl-inner core oligosaccharide lipid A + UDPglucose -> glucosyl-glucosyl-galactosyl-glucosyl-inner core oligosaccharide lipid A + H+ + UDP  (cytoplasm)

19. heptosyltransferase IV (LPS core synthesis), EC 2.4.1.56
   ADP-L-glycero-D-manno-heptose + glucosyl-glucosyl-galactosyl-glucosyl-inner core oligosaccharide lipid A -> ADP + core oligosaccharide lipid A + H+  (cytoplasm)

20. 3-deoxy-D-manno-octulosonic acid transferase, EC 2.4.99.12
   CMP-3-deoxy-D-manno-octulosonate + 2,3,23-Tetrakis(beta-hydroxymyristoyl)-D-glucosaminyl-1,6-beta-D-glucosamine 1,4-bisphosphate -> CMP + H+ + KDO-lipid IV(A)  (cytoplasm)
   Genes: g.28897.CDS.2329

21. sedoheptulose 7-phosphate isomerase (reversible), EC 5.3.1.-
   Sedoheptulose 7-phosphate <-> D-Glycero-D-manno-heptose 7-phosphate  (cytoplasm)

22. D-glycero-D-manno-heptose 7-phosphate kinase, EC 2.7.1.167, 2.7.7.70
   ATP + D-Glycero-D-manno-heptose 7-phosphate -> ADP + D-Glycero-D-manno-heptose 1,7-bisphosphate + H+  (cytoplasm)

23. D-glycero-D-manno-heptose 1,7-bisphosphate phosphatase, EC 3.1.3.82, 3.1.3.83
   D-Glycero-D-manno-heptose 1,7-bisphosphate + H2O -> D-Glycero-D-manno-heptose 1-phosphate + phosphate  (cytoplasm)
   Genes: g.28897.CDS.382

24. D-glycero-D-manno-hepose 1-phosphate adenyltransferase, EC 2.7.1.167, 2.7.7.70
   ATP + D-Glycero-D-manno-heptose 1-phosphate + H+ -> ADP-D-glycero-D-manno-heptose + Diphosphate  (cytoplasm)

25. ADP-D-glycero-D-manno-heptose epimerase, EC 5.1.3.20
   ADP-D-glycero-D-manno-heptose -> ADP-L-glycero-D-manno-heptose  (cytoplasm)
   Genes: g.28897.CDS.192

26. dTDP-4-dehydrorhamnose reductase, reversible, EC 1.1.1.133
   dTDP-4-dehydro-6-deoxy-L-mannose(2-) + H+ + NADPH <-> dTDP-L-rhamnose + NADP+  (cytoplasm)
   Genes: g.28897.CDS.636 or g.28897.CDS.636

27. UDP-3-O-acetylglucosamine deacetylase, EC 3.5.1.108
   H2O + UDP-3-O-(3-hydroxytetradecanoyl)-N-acetylglucosamine -> Acetate + UDP-3-O-(3-hydroxytetradecanoyl)-D-glucosamine  (cytoplasm)
   Genes: g.28897.CDS.2309

28. UDP-3-O-(3-hydroxymyristoyl)glucosamine acyltransferase, EC 2.3.1.191
   (R)-3-Hydroxytetradecanoyl-[acyl-carrier protein] + UDP-3-O-(3-hydroxytetradecanoyl)-D-glucosamine -> acyl carrier protein + H+ + UDP-2,3-bis(3-hydroxytetradecanoyl)glucosamine  (cytoplasm)
   Genes: g.28897.CDS.2275

29. Lipid A disaccaride synthase, EC 2.4.1.182
   2,3-Bis(3-hydroxytetradecanoyl)-beta-D-glucosaminyl 1-phosphate + UDP-2,3-bis(3-hydroxytetradecanoyl)glucosamine -> H+ + Lipid A Disaccharide + UDP  (cytoplasm)
   Genes: g.28897.CDS.30

30. Tetraacyldisaccharide 4kinase, EC 2.7.1.130
   ATP + Lipid A Disaccharide -> ADP + H+ + 2,3,23-Tetrakis(beta-hydroxymyristoyl)-D-glucosaminyl-1,6-beta-D-glucosamine 1,4-bisphosphate  (cytoplasm)
   Genes: g.28897.CDS.896

31. UDP-sugar hydrolase, EC 3.6.1.45
   H2O + UDP-2,3-bis(3-hydroxytetradecanoyl)glucosamine -> 2 H+ + 2,3-Bis(3-hydroxytetradecanoyl)-beta-D-glucosaminyl 1-phosphate + UMP  (cytoplasm)
   Genes: g.28897.CDS.481

Genes: g.28897.CDS.192, g.28897.CDS.2329, g.28897.CDS.814, g.28897.CDS.425, g.28897.CDS.1417, g.28897.CDS.382, g.28897.CDS.2692, g.28897.CDS.1431, g.28897.CDS.440, g.28897.CDS.504, g.28897.CDS.2417, g.28897.CDS.766, g.28897.CDS.2727, g.28897.CDS.1819, g.28897.CDS.30, g.28897.CDS.636, g.28897.CDS.896, g.28897.CDS.2275, g.28897.CDS.2309, g.28897.CDS.481